Pathway: Ascorbate and aldarate metabolism - Anoxybacillus sp. PDR2
KEGG pathway and00053
Organism: Anoxybacillus sp. PDR2 (Prokaryotes > Bacteria > Bacilli > Anoxybacillus)
Projected from a reference pathway through KEGG orthologs, so not all of it need apply to this organism.
Class: Metabolism > Carbohydrate metabolism

UDP-GlcA/GalA biosynthesis, UDP-Glc => UDP-GlcA => UDP-GalA (module M00999, complete in this genome)
Step 1: UDP-glucose => UDP-glucuronate. UDP-glucose + H2O + 2 NAD+ <=> UDP-glucuronate + 2 NADH + 2 H+ (R00286, EC 1.1.1.22). Catalysed by UDPglucose 6-dehydrogenase: GRQ40_04380, GRQ40_17215.
Step 2: UDP-glucuronate <=> UDP-D-galacturonate (R01385, EC 5.1.3.6). Catalysed by UDP-glucuronate 4-epimerase: GRQ40_14255.

Further reactions
- Ascorbate => L-Ascorbate 6-phosphate. Protein N(pi)-phospho-L-histidine + Ascorbate <=> Protein histidine + L-Ascorbate 6-phosphate (R07671, EC 2.7.1.194). Catalysed by ascorbate PTS system EIIA or EIIAB component: GRQ40_04750; ascorbate PTS system EIIB component: GRQ40_04755, GRQ40_09195; ascorbate PTS system EIIC component: GRQ40_04760, GRQ40_07585, GRQ40_09190.
- L-Ribulose 5-phosphate <=> D-Xylulose 5-phosphate (R05850, EC 5.1.3.4). Catalysed by L-ribulose-5-phosphate 4-epimerase: araD (GRQ40_07980).
- D-Glucuronolactone <=> D-Glucarate. D-Glucuronolactone + NAD+ + 2 H2O <=> D-Glucarate + NADH + H+ (R02957, EC 1.2.1.3). Catalysed by aldehyde dehydrogenase (NAD+): GRQ40_10635.
- 2,5-Dioxopentanoate <=> 2-Oxoglutarate. 2,5-Dioxopentanoate + NADP+ + H2O <=> 2-Oxoglutarate + NADPH + H+ (R00264, EC 1.2.1.3). Catalysed by aldehyde dehydrogenase (NAD+): GRQ40_10635.

Modules complete in this genome
- UDP-GlcA/GalA biosynthesis, UDP-Glc => UDP-GlcA => UDP-GalA (M00999)
